Pathway: Novobiocin biosynthesis - Haliangium ochraceum
KEGG pathway hoh00401
Organism: Haliangium ochraceum (Prokaryotes > Bacteria > Myxococcota > Haliangium)
Genes are placed on KEGG's reference pathway by orthology. The organism may not use every step.
Class: Metabolism > Biosynthesis of other secondary metabolites

Reactions
  L-Tyrosine <=> 3-(4-Hydroxyphenyl)pyruvate. L-Tyrosine + 2-Oxoglutarate <=> 3-(4-Hydroxyphenyl)pyruvate + L-Glutamate (R00734, EC 2.6.1.1, 2.6.1.9). Catalysed by aspartate aminotransferase: Hoch_4968; histidinol-phosphate aminotransferase: Hoch_0106, Hoch_3273; aspartate aminotransferase: Hoch_5530.
